Organism: Asparagus officinalis
Source: MapMan bin assignment (PLAZA 5.0)

Genes assigned to this bin (5):
evm.TU.AsparagusV1_04.428.V1.1, evm.TU.AsparagusV1_08.818.V1.1, evm.TU.AsparagusV1_08.667.V1.1, evm.TU.AsparagusV1_07.1151.V1.1, evm.TU.AsparagusV1_05.214.V1.1

MapMan bin: Protein modification > phosphorylation > protein serine/threonine phosphatase superfamily > PPM/PP2C Mn/Mg-dependent phosphatase families > clade G phosphatase (DBP)
Identifier: 18.4.25.2.7
Parent bin: Protein modification > phosphorylation > protein serine/threonine phosphatase superfamily > PPM/PP2C Mn/Mg-dependent phosphatase families
